Organism: Trifolium pratense
Source: MapMan bin assignment (PLAZA 5.0)

Genes assigned to this bin (13):
TPR.G19946, TPR.G34050, TPR.G9105, TPR.G7103, TPR.G19952, TPR.G24560, TPR.G24679, TPR.G19932, TPR.G19943, TPR.G2116, TPR.G25604, TPR.G16252, TPR.G8797

MapMan bin: Vesicle trafficking > ER export trafficking > protein cargo receptor activities > P24 GPI-anchor protein cargo receptor complex > component p24-delta
Identifier: 22.1.2.1.2
Parent bin: Vesicle trafficking > ER export trafficking > protein cargo receptor activities > P24 GPI-anchor protein cargo receptor complex
